Organism: Helianthus annuus
Source: MapMan bin assignment (PLAZA 5.0)

Subgroup 1 (3):
HanXRQChr05g0141751, HanXRQChr11g0336241, HanXRQChr15g0494321

MapMan bin: Protein modification > lipidation > N-terminal myristoylation
Identifier: 18.3.1
Parent bin: Protein modification > lipidation
Child terms with annotated genes: Protein modification > lipidation > N-terminal myristoylation > N-myristoyltransferase (3)
